Organism: Lentinus tigrinus ALCF2SS1-6. Proteins placed by automatic annotation (unreviewed entries).

Sub-pathway: IMP from 5-formamido-1-(5-phospho-D-ribosyl)imidazole-4-carboxamide
Step 1 of 1: IMP cyclohydrolase (EC 3.5.4.10); phosphoribosylaminoimidazolecarboxamide formyltransferase (EC 2.1.2.3). Genes: L227DRAFT_520511 (A0A5C2SL88)
  IMP + H2O = 5-formamido-1-(5-phospho-D-ribosyl)imidazole-4-carboxamide [RHEA:18445]
  (6R)-10-formyltetrahydrofolate + 5-amino-1-(5-phospho-beta-D-ribosyl)imidazole-4-carboxamide = 5-formamido-1-(5-phospho-D-ribosyl)imidazole-4-carboxamide + (6S)-5,6,7,8-tetrahydrofolate [RHEA:22192]

Sub-pathway: N(1)-(5-phospho-D-ribosyl)glycinamide from 5-phospho-alpha-D-ribose 1-diphosphate
Step 1 of 2: amidophosphoribosyltransferase (EC 2.4.2.14). Genes: L227DRAFT_578817 (A0A5C2RZ51)
  5-phospho-beta-D-ribosylamine + L-glutamate + diphosphate = 5-phospho-alpha-D-ribose 1-diphosphate + L-glutamine + H2O [RHEA:14905]

Sub-pathway: N(2)-formyl-N(1)-(5-phospho-D-ribosyl)glycinamide from N(1)-(5-phospho-D-ribosyl)glycinamide (10-formyl THF route)
Step 1 of 1: phosphoribosylglycinamide formyltransferase 1 (EC 2.1.2.2). Genes: L227DRAFT_413728 (A0A5C2SIM4)
  N(1)-(5-phospho-beta-D-ribosyl)glycinamide + (6R)-10-formyltetrahydrofolate = N(2)-formyl-N(1)-(5-phospho-beta-D-ribosyl)glycinamide + (6S)-5,6,7,8-tetrahydrofolate + H(+) [RHEA:15053]

Sub-pathway: 5-amino-1-(5-phospho-D-ribosyl)imidazole from N(2)-formyl-N(1)-(5-phospho-D-ribosyl)glycinamide
Step 1 of 2: phosphoribosylformylglycinamidine synthase (EC 6.3.5.3). Genes: L227DRAFT_349545 (A0A5C2RUS1)
  N(2)-formyl-N(1)-(5-phospho-beta-D-ribosyl)glycinamide + L-glutamine + ATP + H2O = 2-formamido-N(1)-(5-O-phospho-beta-D-ribosyl)acetamidine + L-glutamate + ADP + phosphate + H(+) [RHEA:17129]
Step 2 of 2: phosphoribosylformylglycinamidine cyclo-ligase (EC 6.3.3.1); phosphoribosylamine--glycine ligase (EC 6.3.4.13). Genes: L227DRAFT_649971 (A0A5C2SM31)
  2-formamido-N(1)-(5-O-phospho-beta-D-ribosyl)acetamidine + ATP = 5-amino-1-(5-phospho-beta-D-ribosyl)imidazole + ADP + phosphate + H(+) [RHEA:23032]
  5-phospho-beta-D-ribosylamine + glycine + ATP = N(1)-(5-phospho-beta-D-ribosyl)glycinamide + ADP + phosphate + H(+) [RHEA:17453]

Sub-pathway: 5-amino-1-(5-phospho-D-ribosyl)imidazole-4-carboxylate from 5-amino-1-(5-phospho-D-ribosyl)imidazole (carboxylase route)
Step 1 of 1: phosphoribosylaminoimidazole carboxylase (EC 4.1.1.21). Genes: L227DRAFT_558330 (A0A5C2RMK8)
  5-amino-1-(5-phospho-D-ribosyl)imidazole-4-carboxylate + H(+) = 5-amino-1-(5-phospho-beta-D-ribosyl)imidazole + CO2 [RHEA:10792]

Sub-pathway: 5-amino-1-(5-phospho-D-ribosyl)imidazole-4-carboxamide from 5-amino-1-(5-phospho-D-ribosyl)imidazole-4-carboxylate
Step 2 of 2: adenylosuccinate lyase (EC 4.3.2.2). Genes: L227DRAFT_81268 (A0A5C2SBQ4)
  N(6)-(1,2-dicarboxyethyl)-AMP = fumarate + AMP [RHEA:16853]
  (2S)-2-[5-amino-1-(5-phospho-beta-D-ribosyl)imidazole-4-carboxamido]succinate = 5-amino-1-(5-phospho-beta-D-ribosyl)imidazole-4-carboxamide + fumarate [RHEA:23920]

Not placed at a step:
Other members. Genes: L227DRAFT_610317 (A0A5C2SBU7), L227DRAFT_591582 (A0A5C2SL48)

Pathway: IMP biosynthesis via de novo pathway (purine metabolism) in Lentinus tigrinus ALCF2SS1-6.
